Saccharothrix isguenensis DSM 46885

Carbohydrate-active enzymes of this genome, by CAZy family (locus or protein name [GenBank protein]).
Taxonomy ID: 1816181
Lineage: cellular organisms; Bacteria; Bacillati; Actinomycetota; Actinomycetes; Pseudonocardiales; Pseudonocardiaceae; Saccharothrix
Glycoside Hydrolases (GH) in 174 proteins; GlycosylTransferases (GT) in 82 proteins; Polysaccharide Lyases (PL) in 17 proteins; Carbohydrate Esterases (CE) in 19 proteins; Auxiliary Activitys (AA) in 11 proteins; Carbohydrate-Binding Modules (CBM) in 146 proteins

GH1
  ACRAKI_28425 [YAV67552.1]
  ACRAKI_10550 [YAV70979.1]
  ACRAKI_15845 [YAV71962.1]
  ACRAKI_11190 [YAV72507.1]
  ACRAKI_21180 [YAV66214.1]
  ACRAKI_00175 [YAV69069.1]
GH2
  ACRAKI_31460 [YAV68122.1]
GH2+CBM42+CBM42
  ACRAKI_11765 [YAV71203.1]
GH3
  ACRAKI_24645 [YAV66861.1]
  ACRAKI_11515 [YAV71159.1]
  ACRAKI_31430 [YAV68116.1]
  ACRAKI_02060 [YAV69418.1]
  ACRAKI_16035 [YAV71999.1]
  ACRAKI_01490 [YAV69312.1]
  ACRAKI_10515 [YAV70972.1]
  ACRAKI_21175 [YAV66213.1]
  ACRAKI_06790 [YAV70283.1]
  ACRAKI_15745 [YAV71944.1]
  ACRAKI_16265 [YAV72552.1]
GH3+CBM92+CBM6
  ACRAKI_17170 [YAV72219.1]
GH4
  ACRAKI_01990 [YAV69405.1]
  ACRAKI_08155 [YAV70536.1]
GH5
  ACRAKI_13950 [YAV71605.1]
GH5+CBM2
  ACRAKI_11530 [YAV71162.1]
  ACRAKI_15785 [YAV71951.1]
GH6
  ACRAKI_25385 [YAV66999.1]
  ACRAKI_10290 [YAV70929.1]
GH6+CBM2
  ACRAKI_24670 [YAV66864.1]
GH9+CBM3+CBM3
  ACRAKI_24655 [YAV66863.1]
GH10
  ACRAKI_17455 [YAV72273.1]
GH10+CBM13
  ACRAKI_12440 [YAV71333.1]
GH10+CBM2
  ACRAKI_16800 [YAV72146.1]
  ACRAKI_23880 [YAV66714.1]
GH11
  ACRAKI_23455 [YAV66630.1]
GH11+CBM2
  ACRAKI_10055 [YAV70884.1]
GH12
  ACRAKI_18945 [YAV65804.1]
GH13
  ACRAKI_18765 [YAV65769.1]
  ACRAKI_17260 [YAV72237.1]
  ACRAKI_06375 [YAV70204.1]
  ACRAKI_12965 [YAV71422.1]
  ACRAKI_06400 [YAV70209.1]
  ACRAKI_30685 [YAV67974.1]
  ACRAKI_25550 (TreY) [YAV67031.1]
  ACRAKI_30690 (TreS) [YAV67975.1]
GH13+CBM20
  ACRAKI_06370 [YAV70203.1]
GH13+CBM41+CBM41+CBM48+GH13
  ACRAKI_06630 (PulA) [YAV70252.1]
GH15
  ACRAKI_35140 [YAV68806.1]
  ACRAKI_01925 (OtsB) [YAV69393.1]
  ACRAKI_15970 [YAV71986.1]
GH16+CBM13
  ACRAKI_26705 [YAV67240.1]
GH16+CBM6
  ACRAKI_06205 [YAV70173.1]
GH18
  ACRAKI_32685 [YAV68349.1]
GH18+CBM5
  ACRAKI_28465 [YAV72660.1]
GH20
  ACRAKI_06255 [YAV72467.1]
  ACRAKI_21145 [YAV66207.1]
  ACRAKI_02265 (fragment) [YAV69454.1]
  ACRAKI_17615 [YAV72303.1]
GH25
  ACRAKI_35180 [YAV68814.1]
  ACRAKI_25630 [YAV67045.1]
GH26
  ACRAKI_11660 (fragment) [YAV71183.1]
GH26+CBM23
  ACRAKI_31410 [YAV68113.1]
GH26+CBM32
  ACRAKI_12775 [YAV71388.1]
GH27+CBM13
  ACRAKI_09895 [YAV70856.1]
GH30
  ACRAKI_09890 [YAV70855.1]
GH30+CBM13
  ACRAKI_31315 [YAV68094.1]
  ACRAKI_28510 [YAV67567.1]
GH30+CBM32
  ACRAKI_14965 [YAV71797.1]
GH31
  ACRAKI_17190 (YicI) [YAV72223.1]
GH32
  ACRAKI_19485 [YAV65901.1]
  ACRAKI_19510 [YAV65906.1]
GH32+CBM13
  ACRAKI_16490 [YAV72087.1]
GH35
  ACRAKI_17195 [YAV72224.1]
  ACRAKI_22790 [YAV66507.1]
GH36
  ACRAKI_31465 [YAV68123.1]
  ACRAKI_31470 [YAV68124.1]
GH39
  ACRAKI_15725 [YAV71940.1]
GH39+CBM13
  ACRAKI_19565 [YAV65912.1]
GH42
  ACRAKI_05400 [YAV70025.1]
  ACRAKI_24620 [YAV66856.1]
  ACRAKI_03060 [YAV69601.1]
  ACRAKI_15715 [YAV71938.1]
  ACRAKI_12690 [YAV71372.1]
GH43
  ACRAKI_13120 [YAV71453.1]
  ACRAKI_13475 [YAV72530.1]
  ACRAKI_11615 (fragment) [YAV71175.1]
  ACRAKI_16015 [YAV71995.1]
GH43+CBM13
  ACRAKI_12680 [YAV72525.1]
  ACRAKI_19665 [YAV65931.1]
  ACRAKI_12700 [YAV71374.1]
  ACRAKI_22740 [YAV66498.1]
  ACRAKI_16540 [YAV72097.1]
GH43+CBM42
  ACRAKI_12640 [YAV71364.1]
  ACRAKI_13500 [YAV71523.1]
  ACRAKI_28165 [YAV67504.1]
  ACRAKI_19215 [YAV65854.1]
GH43+CBM6
  ACRAKI_12445 [YAV71334.1]
  ACRAKI_12485 (fragment) [YAV71342.1]
GH43+CBM61+CBM35
  ACRAKI_16920 [YAV72170.1]
GH43+CBM91
  ACRAKI_12465 [YAV71338.1]
  ACRAKI_12765 [YAV71386.1]
GH49+CBM13
  ACRAKI_12970 [YAV71423.1]
GH51
  ACRAKI_11620 [YAV71176.1]
  ACRAKI_10245 [YAV70920.1]
  ACRAKI_22785 (fragment) [YAV66506.1]
GH51+CBM2
  ACRAKI_30195 [YAV67882.1]
GH51+CBM42+CBM42
  ACRAKI_12780 [YAV71389.1]
GH54
  ACRAKI_12635 [YAV71363.1]
GH55
  ACRAKI_10085 [YAV70889.1]
GH57
  ACRAKI_30570 [YAV67953.1]
GH63
  ACRAKI_19570 [YAV65913.1]
GH64+CBM13
  ACRAKI_14070 [YAV71628.1]
GH65
  ACRAKI_11410 (fragment) [YAV72510.1]
GH67
  ACRAKI_15710 [YAV71937.1]
GH73
  ACRAKI_18205 [YAV65662.1]
GH74+CBM2
  ACRAKI_11200 [YAV71100.1]
GH76
  ACRAKI_13075 [YAV71444.1]
  ACRAKI_35460 [YAV68868.1]
GH77
  ACRAKI_25565 (MalQ) [YAV72626.1]
GH81+CBM6
  ACRAKI_08890 [YAV70677.1]
GH92
  ACRAKI_30755 [YAV67988.1]
  ACRAKI_17125 [YAV72211.1]
  ACRAKI_09810 [YAV70840.1]
GH93+CBM13
  ACRAKI_12695 [YAV71373.1]
GH95
  ACRAKI_19295 [YAV65868.1]
GH97+CBM51
  ACRAKI_15765 [YAV71947.1]
GH121
  ACRAKI_13340 (fragment) [YAV71492.1]
GH128
  ACRAKI_28520 [YAV67569.1]
GH146
  ACRAKI_15645 (fragment) [YAV71924.1]
GH146+CBM13+CBMnc+CBMnc
  ACRAKI_19645 (fragment) [YAV65927.1]
GH154
  ACRAKI_22950 [YAV66534.1]
  ACRAKI_13785 [YAV71573.1]
GH171
  ACRAKI_01485 [YAV72417.1]
GH176
  ACRAKI_16175 (fragment) [YAV72026.1]
  ACRAKI_25360 [YAV66994.1]
GH184
  ACRAKI_04620 [YAV69886.1]
GHnc
  ACRAKI_03400 [YAV69660.1]
  ACRAKI_13850 (fragment) [YAV71586.1]
  ACRAKI_21865 [YAV66341.1]
  ACRAKI_03435 [YAV69667.1]
  ACRAKI_35780 [YAV68928.1]
GT1
  ACRAKI_23705 [YAV66679.1]
  ACRAKI_14895 [YAV71786.1]
  ACRAKI_19105 [YAV65834.1]
  ACRAKI_16435 [YAV72076.1]
  ACRAKI_14405 (fragment) [YAV71693.1]
  ACRAKI_07275 [YAV72473.1]
  ACRAKI_18530 [YAV65724.1]
  ACRAKI_20135 [YAV66021.1]
  ACRAKI_15695 [YAV71934.1]
  ACRAKI_20210 [YAV66036.1]
GT2
  ACRAKI_23155 (MftF) [YAV66570.1]
  ACRAKI_12205 [YAV71286.1]
  ACRAKI_00760 (Glft1) [YAV69180.1]
  ACRAKI_04960 [YAV69946.1]
  ACRAKI_32290 [YAV72698.1]
  ACRAKI_05650 [YAV72462.1]
  ACRAKI_32270 [YAV68274.1]
  ACRAKI_00295 [YAV69091.1]
  ACRAKI_00740 [YAV69176.1]
  ACRAKI_03090 [YAV72438.1]
  ACRAKI_12250 [YAV71295.1]
  ACRAKI_00725 [YAV69173.1]
  ACRAKI_14025 [YAV71620.1]
  ACRAKI_11385 [YAV72509.1]
  ACRAKI_10915 [YAV71046.1]
  ACRAKI_00710 [YAV69170.1]
  ACRAKI_12910 [YAV71411.1]
  ACRAKI_00290 [YAV69090.1]
  ACRAKI_16195 [YAV72029.1]
  ACRAKI_00745 [YAV69177.1]
  ACRAKI_32225 [YAV68265.1]
  ACRAKI_18710 [YAV65758.1]
GT2+GT4
  ACRAKI_10945 [YAV71051.1]
GT2+GTnc
  ACRAKI_32305 [YAV68279.1]
GT4
  ACRAKI_25820 [YAV67079.1]
  ACRAKI_32285 [YAV68276.1]
  ACRAKI_00715 [YAV69171.1]
  ACRAKI_00685 [YAV69165.1]
  ACRAKI_32280 [YAV72697.1]
  ACRAKI_00660 [YAV69160.1]
  ACRAKI_14010 [YAV71617.1]
  ACRAKI_30580 [YAV67955.1]
  ACRAKI_34160 [YAV68626.1]
  ACRAKI_13985 (fragment) [YAV71612.1]
  ACRAKI_12240 [YAV71293.1]
  ACRAKI_25065 [YAV66939.1]
  ACRAKI_11280 [YAV71115.1]
  ACRAKI_34515 (MshA) [YAV68694.1]
  ACRAKI_24115 [YAV66760.1]
  ACRAKI_13770 (fragment) [YAV71570.1]
  ACRAKI_05440 (fragment) [YAV70032.1]
  ACRAKI_17130 [YAV72212.1]
  ACRAKI_25365 [YAV66995.1]
  ACRAKI_32310 [YAV68280.1]
  ACRAKI_11275 [YAV71114.1]
  ACRAKI_34155 [YAV68625.1]
  ACRAKI_04090 (GlgA) [YAV69787.1]
  ACRAKI_20970 [YAV66173.1]
  ACRAKI_07680 [YAV70444.1]
GT9
  ACRAKI_11270 [YAV71113.1]
  ACRAKI_11365 [YAV71132.1]
GT20
  ACRAKI_01930 [YAV69394.1]
GT26
  ACRAKI_10940 [YAV71050.1]
GT28
  ACRAKI_28965 (MurG) [YAV67651.1]
GT35
  ACRAKI_30660 (GlgP) [YAV67969.1]
GT39
  ACRAKI_03230 [YAV69629.1]
GT51
  ACRAKI_25640 [YAV67047.1]
  ACRAKI_25595 [YAV67038.1]
  ACRAKI_35990 [YAV68967.1]
  ACRAKI_01320 [YAV69281.1]
  ACRAKI_16485 [YAV72086.1]
GT81
  ACRAKI_04015 [YAV69775.1]
GT87
  ACRAKI_03825 [YAV69740.1]
  ACRAKI_27795 [YAV67433.1]
GT119
  ACRAKI_28970 (FtsW) [YAV67652.1]
  ACRAKI_00125 [YAV69061.1]
GTnc
  ACRAKI_04715 [YAV69904.1]
  ACRAKI_10905 [YAV71044.1]
GTnc+GT4
  ACRAKI_00305 [YAV69093.1]
PL1
  ACRAKI_11585 [YAV71172.1]
  ACRAKI_17470 (fragment) [YAV72276.1]
PL1+CE8
  ACRAKI_11560 [YAV71167.1]
PL11
  ACRAKI_18915 [YAV65798.1]
PL26
  ACRAKI_22955 [YAV66535.1]
PL33
  ACRAKI_31345 [YAV68100.1]
PL42
  ACRAKI_13830 [YAV71582.1]
CE1
  ACRAKI_09035 [YAV70704.1]
  ACRAKI_09815 [YAV70841.1]
CE1+CBM2
  ACRAKI_05725 [YAV70086.1]
  ACRAKI_12475 [YAV71340.1]
CE3+CBM2
  ACRAKI_11535 [YAV71163.1]
CE4
  ACRAKI_23860 [YAV66710.1]
CE4+CBM2
  ACRAKI_09980 (fragment) [YAV72498.1]
CE7
  ACRAKI_11520 [YAV71160.1]
CE9
  ACRAKI_35415 (NagA) [YAV68860.1]
  ACRAKI_02050 (NagA) [YAV69416.1]
CE12+CBM13
  ACRAKI_16905 [YAV72167.1]
CE14
  ACRAKI_33590 [YAV68519.1]
  ACRAKI_03945 (MshB) [YAV69762.1]
  ACRAKI_03625 (McA) [YAV69701.1]
CE15+CBM2
  ACRAKI_28155 [YAV67502.1]
CE15+GH10+CBM2
  ACRAKI_22870 [YAV66521.1]
CEnc
  ACRAKI_11795 (fragment) [YAV71209.1]
AA10
  ACRAKI_31435 [YAV68117.1]
  ACRAKI_25515 [YAV67025.1]
  ACRAKI_12995 [YAV71428.1]
  ACRAKI_16985 (fragment) [YAV72183.1]
  ACRAKI_17465 [YAV72275.1]
  ACRAKI_16980 (fragment) [YAV72182.1]
  ACRAKI_09845 [YAV70847.1]
AA10+CBM12
  ACRAKI_26830 [YAV67262.1]
AA10+CBM2
  ACRAKI_11480 [YAV71152.1]
  ACRAKI_15015 [YAV71807.1]
  ACRAKI_26440 [YAV67194.1]
CBM2
  ACRAKI_17955 [YAV72367.1]
  ACRAKI_31935 [YAV68214.1]
  ACRAKI_12480 [YAV71341.1]
  ACRAKI_23495 [YAV66638.1]
  ACRAKI_10060 [YAV70885.1]
  ACRAKI_12990 [YAV71427.1]
  ACRAKI_24660 [YAV72616.1]
CBM2+GH18
  ACRAKI_31610 [YAV68152.1]
  ACRAKI_14810 [YAV71769.1]
CBM2+GH48
  ACRAKI_24650 [YAV66862.1]
CBM2+GH5
  ACRAKI_23875 [YAV66713.1]
CBM2+GH5+CBM46
  ACRAKI_23950 [YAV66727.1]
CBM2+GH6
  ACRAKI_24570 [YAV66846.1]
CBM2+PL1
  ACRAKI_13125 [YAV71454.1]
CBM2+PL11
  ACRAKI_16900 [YAV72166.1]
  ACRAKI_18895 [YAV65794.1]
CBM2+PL31
  ACRAKI_15450 [YAV71885.1]
CBM3+GHnc
  ACRAKI_17610 [YAV72302.1]
CBM4+GH9+CBM2
  ACRAKI_26855 [YAV67264.1]
CBM5+CBM12+GH19
  ACRAKI_26835 [YAV67263.1]
CBM6+CBM91
  ACRAKI_15095 [YAV71820.1]
CBM6+CBM91+CBM91
  ACRAKI_12790 [YAV71391.1]
CBM12
  ACRAKI_28065 [YAV67485.1]
  ACRAKI_03200 [YAV69623.1]
CBM13
  ACRAKI_11590 [YAV71173.1]
  ACRAKI_20905 [YAV66161.1]
  ACRAKI_12430 (fragment) [YAV71331.1]
  ACRAKI_16545 [YAV72098.1]
  ACRAKI_19515 [YAV72575.1]
  ACRAKI_16925 [YAV72171.1]
  ACRAKI_19525 [YAV72576.1]
  ACRAKI_19650 [YAV65928.1]
CBM13+CBM13
  ACRAKI_19520 [YAV65907.1]
CBM13+CE12
  ACRAKI_16910 [YAV72168.1]
CBM13+GH43
  ACRAKI_28160 [YAV67503.1]
  ACRAKI_12655 [YAV71367.1]
  ACRAKI_12645 [YAV71365.1]
  ACRAKI_28170 [YAV67505.1]
CBM13+GH62
  ACRAKI_12435 [YAV71332.1]
CBM13+PL1
  ACRAKI_21140 [YAV66206.1]
CBM13+PL11
  ACRAKI_13145 [YAV71458.1]
  ACRAKI_31360 [YAV68103.1]
CBM13+PL3
  ACRAKI_16440 [YAV72077.1]
  ACRAKI_23320 [YAV66603.1]
CBM16+GH18
  ACRAKI_06855 [YAV70296.1]
CBM22+GH10+CBM2
  ACRAKI_14875 [YAV71782.1]
CBM32
  ACRAKI_17410 [YAV72558.1]
  ACRAKI_15760 [YAV71946.1]
  ACRAKI_02980 [YAV72437.1]
  ACRAKI_26590 [YAV67220.1]
CBM32+CBM32+GH16
  ACRAKI_26585 [YAV67219.1]
CBM32+CBM32+GH3
  ACRAKI_16815 [YAV72149.1]
CBM32+GH158+CBM32
  ACRAKI_10555 [YAV70980.1]
CBM32+GH53
  ACRAKI_16915 [YAV72169.1]
CBM32+GH55
  ACRAKI_10505 [YAV70970.1]
CBM35+CBM35+GH26+CBM2
  ACRAKI_19030 [YAV65819.1]
CBM35+GH5
  ACRAKI_26550 [YAV67212.1]
CBM35+PL9
  ACRAKI_14960 [YAV71796.1]
CBM36+GH8+CBM6
  ACRAKI_20105 [YAV66015.1]
CBM42
  ACRAKI_12740 [YAV71381.1]
CBM42+GH43
  ACRAKI_19210 [YAV65853.1]
CBM48+GH13
  ACRAKI_25545 (TreZ) [YAV67030.1]
  ACRAKI_30650 (GlgX) [YAV67967.1]
  ACRAKI_25555 (GlgX) [YAV67032.1]
  ACRAKI_30700 (GlgB) [YAV67977.1]
CBM50
  ACRAKI_16350 [YAV72059.1]
  ACRAKI_19445 [YAV65893.1]
  ACRAKI_02430 [YAV69485.1]
CBM56+GH55
  ACRAKI_19560 [YAV65911.1]
CBM61+GH53
  ACRAKI_05395 [YAV70024.1]
CBM84
  ACRAKI_26045 [YAV67121.1]
CBM91+CBM4+GH51+CBM66
  ACRAKI_13115 [YAV71452.1]
CBM96
  ACRAKI_11710 [YAV71193.1]
CBMnc
  ACRAKI_15380 [YAV71871.1]
CBMnc+GH92
  ACRAKI_31150 [YAV68065.1]